Organism: Streptomyces buecherae. Proteins placed by automatic annotation (unreviewed entries).

Member: cytochrome-c oxidase (EC 7.1.1.9). Genes: ctaD (HUT08_07820, A0A7H8N4T4), ctaD (HUT08_06015, A0A7H8N5D7), ctaD (HUT08_15235, A0A7H8N7Y3)
  4 Fe(II)-[cytochrome c] + O2 + 8 H(+)(in) = 4 Fe(III)-[cytochrome c] + 2 H2O + 4 H(+)(out) [RHEA:11436]

Pathway: oxidative phosphorylation (energy metabolism) in Streptomyces buecherae.
